# Ribosome - Zea mays (maize) (part 1 of 4)
KEGG pathway zma03010
Organism: Zea mays (maize) (Eukaryotes > Plants > Monocots > Grass family)
The steps and any description are KEGG's general ones. This genome's genes are matched to them by orthology.
Class: Genetic Information Processing > Translation

Genes:
100191190: 60S ribosomal protein L7a-1 [K02936]
100191314: 60S ribosomal protein L4-like [K02930]
100191368: uncharacterized protein LOC100191368 [K02937]
100191607: 60S ribosomal protein L4-like [K02930]
100191612: 60S ribosomal protein L6-like [K02934]
100191681: 60S ribosomal protein L8 [K02938]
100191689: uncharacterized protein LOC100191689 [K02876]
100191814: uncharacterized protein LOC100191814 [K17424]
100191826: 50S ribosomal protein L3, mitochondrial-like [K02906]
100191912: 60S ribosomal protein L13a-like [K02872]
100191958: 30S ribosomal protein S21-like [K02970]
100192010: 50S ribosomal protein L13, chloroplastic-like [K02871]
100192505: 50S ribosomal protein L7/L12-like [K02935]
100192516: uncharacterized protein LOC100192516 [K02925]
100192550: 40S ribosomal protein S14-like [K02955]
100192600: 40S ribosomal protein S23 [K02973]
100192625: uncharacterized protein LOC100192625 [K02875]
100192642: uncharacterized protein LOC100192642 [K02928]
100192743: 60S ribosomal protein L11-like [K02868]
100192774: 40S ribosomal protein S9-like [K02997]
100192778: 60S ribosomal protein L22-2 [K02891]
100192783: 60S ribosomal protein L21-like [K02889]
100192835: 60 ribosomal protein L14 [K02875]
100192855: 60S ribosomal protein L21-like [K02889]
100192863: 60S ribosomal protein L7-like [K02937]
100192878: uncharacterized protein LOC100192878 [K02883]
100192949: uncharacterized protein LOC100192949 [K02966]
100192952: Ubiquitin-40S ribosomal protein S27a-like [K02977]
100192963: ribosomal protein [K02865]
100193118: uncharacterized protein LOC100193118 [K02945]
100193240: 40S ribosomal protein S5 [K02989]
100193258: 60S ribosomal protein L27 [K02901]
100193262: 40S ribosomal protein S26-3 [K02976]
100193263: 40S ribosomal protein S26 [K02976]
100193269: 40S ribosomal protein S7 [K02993]
100193556: 40S ribosomal protein S5-like [K02989]
100193634: 60S ribosomal protein L24 [K02896]
100193672: 60S ribosomal protein L35a-like [K02917]
100193696: 60S ribosomal protein L11-like [K02868]
100193699: 60S ribosomal protein L32-like [K02912]
100193720: 40S ribosomal protein S25-1 [K02975]
100193804: 40S ribosomal protein S12 [K02951]
100193812: uncharacterized protein LOC100193812 [K27351]
100193830: 40S ribosomal protein S8-like [K02995]
100193874: 60S ribosomal protein L23-like [K02894]
100193878: 60S ribosomal protein L11-1 [K02868]
100193892: 50S ribosomal protein L3, chloroplastic-like [K02906]
100193910: 60S ribosomal protein L34 [K02915]
100193993: 30S ribosomal protein 3, chloroplastic-like [K19032]
100194044: 40S ribosomal protein S20 [K02969]
100194057: 60S ribosomal protein L21-like [K02889]
100194089: 60S ribosomal protein L17 [K02880]
100194112: 40S ribosomal protein S3-1 [K02985]
100194153: 60S ribosomal protein L37a-like [K02921]
100194209: Ribosomal protein L7/L12-like [K02935]
100194224: uncharacterized protein LOC100194224 [K02894]
100194265: uncharacterized protein LOC100194265 [K02960]
100194267: 50S ribosomal protein L21p, mitochondrial-like [K02888]
100194289: 60S ribosomal protein L32-like [K02912]
100194313: acidic ribosomal protein P2a-4 [K02943]
100194344: 60S ribosomal protein L18-like [K02883]
100194345: 40S ribosomal protein S17-like [K02962]
100194399: 30S ribosomal protein S17, chloroplastic [K02961]
100216725: uncharacterized protein LOC100216725 [K02935]
100216794: 40S ribosomal protein S13 [K02953]
100216796: 60S ribosomal protein L8 [K02938]
100216841: uncharacterized protein LOC100216841 [K02885]
100216869: uncharacterized protein LOC100216869 [K02958]
100216896: 40S ribosomal protein S14 [K02955]
100216899: 50S ribosomal protein L31-like [K02909]
100216946: guanine nucleotide-binding protein beta subunit-like protein [K14753]
100216970: 60S ribosomal protein L12-3 [K02870]
100217171: 60S ribosomal protein L34 [K02915]
100217251: 40S ribosomal protein S15a [K02957]
100272242: LIN1 protein [K02914]
100272255: ribosomal protein13 [K02953]
100272307: 60S ribosomal protein L37a-like [K02921]
100272335: uncharacterized protein LOC100272335 [K02865]
100272465: 60S ribosomal protein L17 [K02880]
100272779: 50S ribosomal protein L21-like [K02888]
100272919: uncharacterized protein LOC100272919 [K02894]
100273082: uncharacterized protein LOC100273082 [K02998]
100273118: 40S ribosomal protein S3a-like [K02984]
100273170: 40S ribosomal protein SA-like [K02998]
100273201: 50S ribosomal protein L24, chloroplastic-like [K02895]
100273323: uncharacterized protein LOC100273323 isoform 1 [K02871]
100273341: ribosomal protein S18 [K02964]
100273366: 50S ribosomal protein L15, chloroplastic-like precursor [K02876]
100273370: 60S ribosomal protein L18a-like [K02882]
100273480: 30S ribosomal protein S16-like [K02959]
100273505: uncharacterized protein LOC100273505 [K02947]
100273601: uncharacterized protein LOC100273601 [K02941]
100273645: 60S ribosomal protein L13 [K02873]
100273719: 50S ribosomal protein L11-like [K02867]
100274018: uncharacterized protein LOC100274018 [K02897]
100274150: 50S ribosomal protein L17, chloroplastic-like [K02879]
100274227: 40S ribosomal protein S7 [K02993]
100274270: 50S ribosomal protein L19, chloroplastic-like [K02884]
100274273: 50S ribosomal protein L24-like [K02895]
100274348: uncharacterized protein LOC100274348 [K02985]
100274437: Ribosomal protein L22p/L17e-like [K02890]
100274530: 60S ribosomal protein L27a-like [K02900]
100274533: uncharacterized protein LOC100274533 [K02864]
100274625: uncharacterized protein LOC100274625 [K17435]
100275739: 26S ribosomal RNA gene [K01982]
100276267: uncharacterized protein LOC100276267 [K02965]
100276559: uncharacterized protein LOC100276559 [K02990]
100276690: 60S ribosomal protein L31-like [K02910]
100276733: uncharacterized protein LOC100276733 [K17434]
100276754: uncharacterized protein LOC100276754 [K17402]
100276789: 40S ribosomal protein S10-like [K02947]
100277147: uncharacterized protein LOC100277147 [K02881]
100277200: uncharacterized protein LOC100277200 [K02970]
100277261: 50S ribosomal protein L12, chloroplastic [K02935]
100277387: ubiquitin-40S ribosomal protein S27a-like [K02977]
100277572: uncharacterized protein LOC100277572 [K17411]
100277624: uncharacterized protein LOC100277624 [K17413]
100278182: uncharacterized protein LOC100278182 [K17422]
100278608: uncharacterized protein LOC100278608 [K17422]
100279464: uncharacterized protein LOC100279464 [K17427]
100280177: putative ribosomal protein S8 family protein [K02957]
100280220: 60S ribosomal protein L32-like [K02912]
100280393: uncharacterized protein LOC100280393 [K02921]
100280556: 60S ribosomal protein L27-3 [K02901]
100280558: uncharacterized protein LOC100280558 [K02907]
100280559: 40S ribosomal protein S11 [K02949]
100280565: 50S ribosomal protein L20-like [K02887]
100280577: ribosomal protein S24 [K02974]
100280584: 40S ribosomal protein S15a [K02957]
100280585: uncharacterized protein LOC100280585 [K14753]
100280595: 60S ribosomal protein L39-like isoform 2 [K02924]
100280597: 60S ribosomal protein L44 [K02929]
100280627: uncharacterized protein LOC100280627 [K17426]
100280639: 60S ribosomal protein L17 [K02880]
100280657: 60S ribosomal protein L4-like [K02930]
100280675: 60S ribosomal protein L37a isoform 2 [K02921]
100280715: 40S ribosomal protein S28 [K02979]
100280746: 60S ribosomal protein L7a [K02936]
100280770: 60S ribosomal protein L38-like [K02923]
100280771: 60S ribosomal protein L23a [K02893]
100280791: uncharacterized protein LOC100280791 [K19034]
100280801: 40S ribosomal protein S25-1 [K02975]
100280803: 40S ribosomal protein S29 [K02980]
100280866: uncharacterized protein LOC100280866 [K02910]
100280871: 50S ribosomal protein L21, chloroplastic-like [K02888]
100280891: 40S ribosomal protein S28 [K02979]
100280943: 50S ribosomal protein L4-like [K02926]
100280993: 60S ribosomal protein L9 [K02940]
100281004: 40S ribosomal protein S15 [K02958]
100281083: 40S ribosomal protein S28 [K02979]
100281129: 60S ribosomal protein L28-like [K02903]
100281274: 39S ribosomal protein L47 [K17428]
100281329: 50S ribosomal protein L5 [K02931]
100281347: 50S ribosomal protein L10-like [K02864]
100281473: uncharacterized protein LOC100281473 [K02988]
100281626: 40S ribosomal protein S25-1 [K02975]
100281633: 60S ribosomal protein L18a [K02882]
100281641: 50S ribosomal protein L28, chloroplastic-like [K02902]
100281780: 60S ribosomal protein L21-like [K02889]
100281802: 60S ribosomal protein L35 [K02918]
100281870: 60S ribosomal protein L7-like [K02937]
100281932: 40S ribosomal protein S12-like [K02951]
100281939: 60S ribosomal protein L29-like [K02905]
100281952: 60S ribosomal protein L23 [K02894]
100281960: 60S ribosomal protein L12 [K02870]
100281971: 60S ribosomal protein L7-like [K02937]
100281980: 40S ribosomal protein S30 [K02983]
100281989: 60S ribosomal protein L35a-like [K02917]
100281990: 60S ribosomal protein L15 [K02877]
100281992: uncharacterized protein LOC100281992 [K02882]
100281996: 60S ribosomal protein L29-like [K02905]
100282000: 30S ribosomal protein S31, chloroplastic-like [K19033]
100282010: uncharacterized protein LOC100282010 [K02868]
100282013: 60S ribosomal protein L35 [K02918]
100282104: 50S ribosomal protein L9-like [K02939]
100282133: 60S ribosomal protein L35 [K02918]
100282135: plastid-specific 30S ribosomal protein 3 [K19032]
100282151: ribosomal protein S11 containing protein [K02948]
100282164: 60S ribosomal protein L35a-like [K02917]
100282171: 50S ribosomal protein L6, chloroplastic-like [K02933]
100282208: uncharacterized protein LOC100282208 [K02911]
100282218: 60S ribosomal protein L15 [K02877]
100282254: 60S ribosomal protein L13-2 [K02873]
100282289: ribosomal protein L32 containing protein [K02911]
100282330: 60S ribosomal protein L7-like isoform 1 [K02937]
100282351: 60S ribosomal protein L12-like [K02870]
100282366: uncharacterized protein LOC100282366 [K02874]
100282387: 40S ribosomal protein S15 [K02958]
100282391: uncharacterized protein LOC100282391 [K17424]
100282418: uncharacterized protein LOC100282418 [K02936]
100282430: 60S ribosomal protein L19-3 [K02885]
100282479: 40S ribosomal protein S27a-like [K02977]
100282480: uncharacterized protein LOC100282480 [K02946]
100282508: 60S ribosomal protein L32 [K02912]
100282513: 40S ribosomal protein S29-like [K02980]
100282534: uncharacterized protein LOC100282534 [K02892]
100282542: 40S ribosomal protein S10 [K02947]
100282547: 60S ribosomal protein L35Ae-like [K02917]
100282549: uncharacterized protein LOC100282549 [K19034]
100282717: 40S ribosomal protein S3a [K02984]
100282718: ribosomal protein L36-like [K02919]
100282772: 40S ribosomal protein S3-like [K02985]
100282819: uncharacterized protein LOC100282819 [K02942]
100282862: 40S ribosomal protein S9 [K02997]
100282880: ribosomal proteinS12 (homolog) [K02951]
100282918: 40S ribosomal protein SA-like [K02998]
100282946: 40S ribosomal protein S30-like [K02983]
100282953: 40S ribosomal protein S17-like [K02962]
100282959: 60S ribosomal protein L10-3 [K02866]
100282969: 50S ribosomal protein L34-like [K02914]
100282980: uncharacterized protein LOC100282980 [K28431]
100283043: 60S ribosomal protein L22-like [K02891]
100283101: uncharacterized protein LOC100283101 [K02882]
100283210: Pimeloyl-ACP methyl ester carboxylesterase-like isoform 2 [K02946]
100283221: 50S ribosomal protein L28, chloroplastic-like [K02902]
100283234: 50S ribosomal protein L4-like [K02926]
100283242: 40S ribosomal protein S16 [K02960]
100283244: 30S ribosomal protein S13, chloroplastic-like [K02952]
100283310: 60S ribosomal protein L11-1 [K02868]
100283325: 60S ribosomal protein L9-like [K02940]
100283328: 60S ribosomal protein L24 [K02902]
100283331: 60S ribosomal protein L36-like [K02920]
100283332: 40S ribosomal protein S9 [K02997]
100283364: uncharacterized protein LOC100283364 [K02891]
100283431: 40S ribosomal protein SA-like [K02998]
100283458: 50S ribosomal protein L12-2 [K02935]
100283655: 60S ribosomal protein L13a [K02872]
100283674: 40S ribosomal protein S25-like [K02975]
100283702: 50S ribosomal protein L33 [K02913]
100283730: 60S ribosomal protein L24 [K02896]
100283761: 30S ribosomal protein S17-like [K02961]
100283762: 60S ribosomal protein L24 [K02896]
100283777: 30S ribosomal protein S1, chloroplastic-like [K02945]
100283825: uncharacterized protein LOC100283825 [K02899]
100283858: 60S ribosomal protein L27 [K02901]
100283907: 50S ribosomal protein L1, chloroplastic-like [K02863]
100283914: 60S ribosomal protein L23a [K02893]
100283916: uncharacterized protein LOC100283916 [K02897]
100283974: 40S ribosomal protein S2-like [K02981]
100284007: 50S ribosomal protein L12-2 [K02935]
100284012: LIN1 protein [K02914]
100284016: 60S ribosomal protein L15 [K02877]
100284082: 60S ribosomal protein L12 [K02870]
100284115: 60S ribosomal protein L19-3 [K02885]
100284119: 50S ribosomal protein L13, mitochondrial-like [K02871]
100284180: 40S ribosomal protein S24 [K02974]
100284182: 40S ribosomal protein S30-like [K02983]
100284301: 50S ribosomal protein L29 [K02904]
100284304: 60S ribosomal protein L9-like [K02940]
100284333: ubiquitin-40S ribosomal protein S27a [K02977]
100284349: 60S ribosomal protein L15 [K02877]
100284384: 50S ribosomal protein L17-like [K02879]
100284418: Ubiquitin-60S ribosomal protein L40-like [K02927]
100284517: uncharacterized protein LOC100284517 [K19035]
100284613: 40S ribosomal protein S16 [K02960]
100284803: 40S ribosomal protein S29 [K02980]
100284808: 40S ribosomal protein S26-like [K02976]
100284825: 60S ribosomal protein L44 [K02929]
100284901: 60S ribosomal protein L28-like [K02903]
100284917: 60S ribosomal protein L5-1 [K02932]
100284921: 50S ribosomal protein L18 [K02881]
100284994: 60S ribosomal protein L37-like [K02922]
100285012: 50S ribosomal protein L9 [K02939]
100285060: 60S ribosomal protein L29-like [K02905]
100285083: ribosome biogenesis protein RLP24 [K02896]
100285130: 60S ribosomal protein L7-like [K02937]
100285173: 50S ribosomal protein L11, chloroplastic-like [K02867]
100285246: 40S ribosomal protein S18 [K02964]
100285257: 60S ribosomal protein L27a-3 [K02900]
100285268: uncharacterized protein LOC100285268 [K02898]
100285347: 50S ribosomal protein L21, chloroplastic-like [K02888]
100285578: 60S ribosomal protein L34 [K02915]
100285614: 40S ribosomal protein S15a-like [K02957]
100285698: 50S ribosomal protein L10, chloroplastic-like [K02864]
100285759: 60S ribosomal protein L31 [K02910]
100285767: 60S acidic ribosomal protein P2A [K02943]
100285769: uncharacterized protein LOC100285769 [K02908]
100285865: 60S ribosomal protein L18a [K02882]
100285956: uncharacterized protein LOC100285956 [K02907]
100285964: 50S ribosomal protein L6, chloroplastic-like [K02933]
100286074: 60S ribosomal protein L18a-like [K02882]
100286075: 60S ribosomal protein L34 [K02915]
100286083: 40S ribosomal protein S14 [K02955]
100286104: 39S ribosomal protein L12 [K02935]
100286120: 60S ribosomal protein L31 [K02910]
100286214: 40S ribosomal protein S3a [K02984]
100286220: 30S ribosomal protein S20, chloroplastic-like [K02968]
100286275: 60S ribosomal protein L34 [K02915]
100286294: 40S ribosomal protein S14 [K02955]
100286357: uncharacterized protein LOC100286357 [K02900]
100286363: uncharacterized protein LOC100286363 [K19033]
100286371: uncharacterized protein LOC100286371 [K02873]
100286375: 40S ribosomal protein S10 [K02947]
100303826: uncharacterized protein LOC100303826 [K02965]
100303896: 40S ribosomal protein S29-like [K02980]
100303995: 60S ribosomal protein L23 [K02894]
100304027: 60S ribosomal protein L6, mitochondrial-like [K02933]
100382075: uncharacterized protein LOC100382075 [K02930]
100382451: 30S ribosomal protein S6, chloroplastic-like [K02990]
100382712: uncharacterized protein LOC100382712 [K02902]
100383062: uncharacterized protein LOC100383062 [K02981]
100384409: uncharacterized protein LOC100384409 [K17408]
100502186: ribosomal protein [K02865]
100502201: uncharacterized protein LOC100502201 [K02908]
100502571: 17S ribosomal RNA gene [K01979]
100533139: 60 ribosomal protein L14 [K02875]
101027115: 50S ribosomal protein L27 [K02899]
101027121: 40S ribosomal protein S4 [K02987]
101027156: 40S ribosomal protein S23 [K02973]
101027200: ubiquitin-40S ribosomal protein S27a [K02977]
101027258: 60S ribosomal protein L3 [K02925]
103157007: 60S ribosomal protein L37-like [K02922]
103504721: 60S ribosomal protein L36-like [K02920]
103625731: 40S ribosomal protein S21-like [K02971]
103625771: 40S ribosomal protein S23-like [K02973]
103625791: 40S ribosomal protein S2-3 [K02981]
103625888: 40S ribosomal protein S27 [K02978]
103626516: 60S ribosomal protein L37-like [K02922]
103627090: lysine-specific demethylase JMJ25 [K02987]
103627157: 40S ribosomal protein S27 [K02978]
103627361: 60S ribosomal protein L6-like [K02934]
103627570: 50S ribosomal protein L18 [K02881]
103628787: 50S ribosomal protein L29, chloroplastic [K02904]
103629584: 60S acidic ribosomal protein P3-like [K02942, K28397]
103629630: 40S ribosomal protein S14-like [K02955]
103629631: LOW QUALITY PROTEIN: 40S ribosomal protein S14-like [K02955]
103629793: 50S ribosomal protein HLP, mitochondrial [K02874]
103629822: 40S ribosomal protein S24-1-like [K02974]
103630203: 40S ribosomal protein S21-like [K02971]
103630443: 40S ribosomal protein S23 [K02973]
103630659: protein PIGMENT DEFECTIVE 338, chloroplastic [K02945]
103631148: uncharacterized protein LOC103631148 [K02974]
103631585: 60S ribosomal protein L10a [K02865]
103631647: 60S ribosomal protein L5-1 [K02932]
103632212: 40S ribosomal protein S15a-1 [K02957]
103632251: lysine-specific demethylase JMJ25 [K02987]
103632450: 30S ribosomal protein S10, chloroplastic [K02946]
103633018: lysine-specific demethylase JMJ25 [K02987]
103633078: 30S ribosomal protein S31, mitochondrial-like [K19033]
103633191: ubiquitin [K02927]
103633242: 60S ribosomal protein L36a [K02929]
103633247: ubiquitin-60S ribosomal protein L40-1 isoform X1 [K02927]
103633261: ubiquitin-60S ribosomal protein L40-1 [K02927]
103633434: 40S ribosomal protein S6-like [K02991]
103633583: 40S ribosomal protein S20-2 [K02969]
103633783: 60S acidic ribosomal protein P2 [K02943]
103635211: LOW QUALITY PROTEIN: uncharacterized protein LOC103635211 [K02893]
103635488: 60S ribosomal protein L18-3 [K02883]
103635636: uncharacterized protein LOC103635636 [K02951]
103636155: uncharacterized protein LOC103636155 [K02882]
103636832: 40S ribosomal protein S4 [K02987]
103637734: 60S ribosomal protein L7-3 [K02937]
103637766: 60S ribosomal protein L11 [K02868]
103637899: 60S ribosomal protein L11 isoform X3 [K02868]
103638377: lysine-specific demethylase JMJ25 isoform X1 [K02987]
103638688: 60S ribosomal protein L10a [K02865]
103638773: 40S ribosomal protein S15a-1 [K02957]
103639054: 40S ribosomal protein S19 [K02966]
103639467: 40S ribosomal protein S3a [K02984]
103639501: 40S ribosomal protein SA-like [K02998]
103641586: 60S ribosomal protein L12 [K02870]
103642077: 60S ribosomal protein L27-3 [K02901]
103642224: 30S ribosomal protein S17, chloroplastic-like [K02961]
103642718: uncharacterized protein LOC103642718 [K02987]
103643027: 30S ribosomal protein S9, chloroplastic [K02996]
103643066: 60S ribosomal protein L38-like isoform 2 [K02923]
103643355: 30S ribosomal protein S5, chloroplastic-like [K02988]
103644248: 40S ribosomal protein S23 [K02973]
103644306: 40S ribosomal protein S4-like [K02987]
103645196: 40S ribosomal protein S4 [K02987]
103646105: uncharacterized protein LOC103646105 [K02993]
103646454: 60S ribosomal protein L3 [K02925]
103647029: 60S ribosomal protein L3 [K02925]
103647030: 60S ribosomal protein L3 [K02925]
103647262: ubiquitin-60S ribosomal protein L40-1 [K02927]
103647620: 50S ribosomal protein L36 2 [K02919]
103647693: ubiquitin [K02977]
103648250: 40S ribosomal protein S15 [K02958]
103650839: 40S ribosomal protein S7 [K02993]
103650892: 60S ribosomal protein L5-1 [K02932]
103652014: 60S ribosomal protein L11 [K02868]
103652281: lysine-specific demethylase JMJ25 [K02987]
103653691: 60S ribosomal protein L6-like [K02934]
103653934: uncharacterized protein LOC103653934 [K02881]
103654171: 60S ribosomal protein L39-like [K02924]
103654545: 60S ribosomal protein L11 [K02868]
103654685: 40S ribosomal protein S4 isoform X1 [K02987]
103654822: 40S ribosomal protein S8 [K02995]
103654826: 40S ribosomal protein S8-like [K02995]
103654828: 40S ribosomal protein S8 [K02995]
103654829: 40S ribosomal protein S8-like [K02995]
107275245: 50S ribosomal protein L7/L12, chloroplastic-like [K02935]
109940210: 40S ribosomal protein S30 [K02983]
109943362: 28S ribosomal RNA [K01982]
109946017: 60S ribosomal protein L32-1 [K02912]
110485086: 40S ribosomal protein S11 [K02949]
110485087: uncharacterized protein LOC110485087 [K02938]
110485089: rpL38 [K02923]
111589582: 5.8S ribosomal RNA [K01986]
111589587: 5.8S ribosomal RNA [K01986]
111589598: 5.8S ribosomal RNA [K01986]
111589608: 5.8S ribosomal RNA [K01986]
111589619: 5.8S ribosomal RNA [K01986]
111589628: 5.8S ribosomal RNA [K01986]
111589638: 5.8S ribosomal RNA [K01986]
111589646: 5.8S ribosomal RNA [K01986]
111589650: 18S ribosomal RNA [K01979]
111589651: 18S ribosomal RNA [K01979]
111589652: 18S ribosomal RNA [K01979]
111589653: 18S ribosomal RNA [K01979]
111589654: 18S ribosomal RNA [K01979]
111589655: 18S ribosomal RNA [K01979]
111589656: 18S ribosomal RNA [K01979]
111589657: 5.8S ribosomal RNA [K01986]
111589658: 18S ribosomal RNA [K01979]
111589659: 18S ribosomal RNA [K01979]
111589660: 18S ribosomal RNA [K01979]
111589661: 18S ribosomal RNA [K01979]
111589662: 18S ribosomal RNA [K01979]
111589663: 18S ribosomal RNA [K01979]
111589664: 18S ribosomal RNA [K01979]
111589666: 5.8S ribosomal RNA [K01986]
111589667: 5.8S ribosomal RNA [K01986]
111589668: 5.8S ribosomal RNA [K01986]
111589669: 5.8S ribosomal RNA [K01986]
111589670: 28S ribosomal RNA [K01982]
111589671: 28S ribosomal RNA [K01982]
111589672: 28S ribosomal RNA [K01982]
111589673: 28S ribosomal RNA [K01982]
111589674: 28S ribosomal RNA [K01982]
111589675: 28S ribosomal RNA [K01982]
111589676: 28S ribosomal RNA [K01982]
111589677: 28S ribosomal RNA [K01982]
111589678: 5.8S ribosomal RNA [K01986]
111589679: 28S ribosomal RNA [K01982]
111589680: 28S ribosomal RNA [K01982]
111589681: 28S ribosomal RNA [K01982]
111589682: 28S ribosomal RNA [K01982]
111589683: 28S ribosomal RNA [K01982]
111589684: 5.8S ribosomal RNA [K01986]
111589685: 5.8S ribosomal RNA [K01986]
111589686: 5.8S ribosomal RNA [K01986]
111589687: 5.8S ribosomal RNA [K01986]
111589692: 5.8S ribosomal RNA [K01986]
111589703: 5.8S ribosomal RNA [K01986]
111589714: 5.8S ribosomal RNA [K01986]
111590322: 5.8S ribosomal RNA [K01986]
111590394: 18S ribosomal RNA [K01979]
111590397: 28S ribosomal RNA [K01982]
111590447: 5.8S ribosomal RNA [K01986]
111590448: 28S ribosomal RNA [K01982]
111590450: 5.8S ribosomal RNA [K01986]
111590451: 18S ribosomal RNA [K01979]
111590453: 5.8S ribosomal RNA [K01986]
111590454: 28S ribosomal RNA [K01982]
111590455: 28S ribosomal RNA [K01982]
111590456: 28S ribosomal RNA [K01982]
111590457: 5.8S ribosomal RNA [K01986]
111590458: 5.8S ribosomal RNA [K01986]
111590459: 18S ribosomal RNA [K01979]
111590461: 5.8S ribosomal RNA [K01986]
111590462: 28S ribosomal RNA [K01982]
111590464: 5.8S ribosomal RNA [K01986]
111590465: 5.8S ribosomal RNA [K01986]
111590466: 18S ribosomal RNA [K01979]
111590467: 5.8S ribosomal RNA [K01986]
111590468: 18S ribosomal RNA [K01979]
111590469: 18S ribosomal RNA [K01979]
111590470: 18S ribosomal RNA [K01979]
111590471: 28S ribosomal RNA [K01982]
111590472: 28S ribosomal RNA [K01982]
111590473: 5.8S ribosomal RNA [K01986]
111590474: 5.8S ribosomal RNA [K01986]
111590475: 5.8S ribosomal RNA [K01986]
111590476: 18S ribosomal RNA [K01979]
111590477: 5.8S ribosomal RNA [K01986]
111590478: 5.8S ribosomal RNA [K01986]
111590479: 18S ribosomal RNA [K01979]
111590480: 18S ribosomal RNA [K01979]
111590481: 28S ribosomal RNA [K01982]
111590482: 5.8S ribosomal RNA [K01986]
111590483: 28S ribosomal RNA [K01982]
111590484: 28S ribosomal RNA [K01982]
111590486: 5.8S ribosomal RNA [K01986]
111590487: 5.8S ribosomal RNA [K01986]
111590488: 18S ribosomal RNA [K01979]
111590489: 18S ribosomal RNA [K01979]
111590490: 5.8S ribosomal RNA [K01986]
111590491: 28S ribosomal RNA [K01982]
111590492: 28S ribosomal RNA [K01982]
111590493: 5.8S ribosomal RNA [K01986]
111590494: 18S ribosomal RNA [K01979]
111590495: 18S ribosomal RNA [K01979]
111590496: 5.8S ribosomal RNA [K01986]
111590497: 18S ribosomal RNA [K01979]
111590498: 18S ribosomal RNA [K01979]
111590499: 18S ribosomal RNA [K01979]
111590500: 28S ribosomal RNA [K01982]
111590501: 28S ribosomal RNA [K01982]
111590502: 5.8S ribosomal RNA [K01986]
111590503: 28S ribosomal RNA [K01982]
111590504: 28S ribosomal RNA [K01982]
111590505: 28S ribosomal RNA [K01982]
111590506: 5.8S ribosomal RNA [K01986]
111590507: 5.8S ribosomal RNA [K01986]
111590508: 5.8S ribosomal RNA [K01986]
111590509: 5.8S ribosomal RNA [K01986]
111590510: 18S ribosomal RNA [K01979]
111590511: 28S ribosomal RNA [K01982]
111590513: 5.8S ribosomal RNA [K01986]
111590514: 5.8S ribosomal RNA [K01986]
111590515: 18S ribosomal RNA [K01979]
111590516: 18S ribosomal RNA [K01979]
111590521: 5.8S ribosomal RNA [K01986]
111590522: 28S ribosomal RNA [K01982]
111590523: 5.8S ribosomal RNA [K01986]
111590524: 5.8S ribosomal RNA [K01986]
111590525: 18S ribosomal RNA [K01979]
111590526: 18S ribosomal RNA [K01979]
111590527: 5.8S ribosomal RNA [K01986]
111590528: 28S ribosomal RNA [K01982]
111590529: 18S ribosomal RNA [K01979]
111590530: 28S ribosomal RNA [K01982]
111590531: 5.8S ribosomal RNA [K01986]
111590532: 18S ribosomal RNA [K01979]
111590533: 28S ribosomal RNA [K01982]
111590534: 28S ribosomal RNA [K01982]
111590535: 28S ribosomal RNA [K01982]
111590536: 5.8S ribosomal RNA [K01986]
111590537: 5.8S ribosomal RNA [K01986]
111590538: 18S ribosomal RNA [K01979]
111590539: 18S ribosomal RNA [K01979]
111590540: 5.8S ribosomal RNA [K01986]
111590541: 28S ribosomal RNA [K01982]
111590542: 28S ribosomal RNA [K01982]
111590543: 5.8S ribosomal RNA [K01986]
111590544: 18S ribosomal RNA [K01979]
111590545: 18S ribosomal RNA [K01979]
111590622: 5S ribosomal RNA [K01981]
111590732: 5S ribosomal RNA [K01981]
111590902: 5S ribosomal RNA [K01981]
111590903: 5S ribosomal RNA [K01981]
111590904: 5S ribosomal RNA [K01981]
111590905: 5S ribosomal RNA [K01981]
111590906: 5S ribosomal RNA [K01981]
111590907: 5S ribosomal RNA [K01981]
111590908: 5S ribosomal RNA [K01981]
111590909: 5S ribosomal RNA [K01981]
111590910: 5S ribosomal RNA [K01981]
111590911: 5S ribosomal RNA [K01981]
111590912: 5S ribosomal RNA [K01981]
111590913: 5S ribosomal RNA [K01981]
111590914: 5S ribosomal RNA [K01981]
111590915: 5S ribosomal RNA [K01981]
111590916: 5S ribosomal RNA [K01981]
111590917: 5S ribosomal RNA [K01981]
111590918: 5S ribosomal RNA [K01981]
111590919: 5S ribosomal RNA [K01981]
111590920: 5S ribosomal RNA [K01981]
111590921: 5S ribosomal RNA [K01981]
111590922: 5S ribosomal RNA [K01981]
111590923: 5S ribosomal RNA [K01981]
111590924: 5S ribosomal RNA [K01981]
111590925: 5S ribosomal RNA [K01981]
111590926: 5S ribosomal RNA [K01981]
111590927: 5S ribosomal RNA [K01981]
111590928: 5S ribosomal RNA [K01981]
111590929: 5S ribosomal RNA [K01981]
111590930: 5S ribosomal RNA [K01981]
111590931: 5S ribosomal RNA [K01981]
111590932: 5S ribosomal RNA [K01981]
111590933: 5S ribosomal RNA [K01981]
111590934: 5S ribosomal RNA [K01981]
111590935: 5S ribosomal RNA [K01981]
111590936: 5S ribosomal RNA [K01981]
111590937: 5S ribosomal RNA [K01981]
111590938: 5S ribosomal RNA [K01981]
111590939: 5S ribosomal RNA [K01981]
111590940: 5S ribosomal RNA [K01981]
111590941: 5S ribosomal RNA [K01981]
111590942: 5S ribosomal RNA [K01981]
111590944: 5.8S ribosomal RNA [K01986]
111590948: 5S ribosomal RNA [K01981]
111590959: 5S ribosomal RNA [K01981]
111590970: 5S ribosomal RNA [K01981]
111590981: 5S ribosomal RNA [K01981]
111590988: 5S ribosomal RNA [K01981]
111590996: 5S ribosomal RNA [K01981]
111591002: 5S ribosomal RNA [K01981]
111591008: 5S ribosomal RNA [K01981]
111591019: 5S ribosomal RNA [K01981]
111591030: 5S ribosomal RNA [K01981]
111591041: 5S ribosomal RNA [K01981]
111591052: 5S ribosomal RNA [K01981]
111591063: 5S ribosomal RNA [K01981]
111591074: 5S ribosomal RNA [K01981]
111591084: 5S ribosomal RNA [K01981]
111591088: 18S ribosomal RNA [K01979]
111591090: 5S ribosomal RNA [K01981]
111591091: 28S ribosomal RNA [K01982]
111591092: 5S ribosomal RNA [K01981]
111591093: 5S ribosomal RNA [K01981]
111591094: 5S ribosomal RNA [K01981]
111591095: 5S ribosomal RNA [K01981]
111591096: 5S ribosomal RNA [K01981]
111591097: 5S ribosomal RNA [K01981]
111591098: 5S ribosomal RNA [K01981]
111591099: 5S ribosomal RNA [K01981]
111591100: 5S ribosomal RNA [K01981]
111591101: 5S ribosomal RNA [K01981]
111591102: 5S ribosomal RNA [K01981]
111591103: 5S ribosomal RNA [K01981]
111591104: 5S ribosomal RNA [K01981]
111591105: 5S ribosomal RNA [K01981]
111591106: 5S ribosomal RNA [K01981]
111591107: 5S ribosomal RNA [K01981]
111591108: 5S ribosomal RNA [K01981]
111591109: 5S ribosomal RNA [K01981]
111591110: 5S ribosomal RNA [K01981]
111591111: 5S ribosomal RNA [K01981]
111591112: 5S ribosomal RNA [K01981]
111591113: 5S ribosomal RNA [K01981]
111591114: 5S ribosomal RNA [K01981]
111591115: 5S ribosomal RNA [K01981]
111591116: 5S ribosomal RNA [K01981]
111591117: 5S ribosomal RNA [K01981]
111591118: 5S ribosomal RNA [K01981]
111591119: 5S ribosomal RNA [K01981]
111591120: 5S ribosomal RNA [K01981]
118471884: 28S ribosomal RNA [K01982]
118472324: 5.8S ribosomal RNA [K01986]
118472325: 18S ribosomal RNA [K01979]
118472326: 18S ribosomal RNA [K01979]
118472327: 18S ribosomal RNA [K01979]
118472328: 18S ribosomal RNA [K01979]
118472329: 18S ribosomal RNA [K01979]
118472330: 5.8S ribosomal RNA [K01986]
118472331: 18S ribosomal RNA [K01979]
118472332: 18S ribosomal RNA [K01979]
118472333: 18S ribosomal RNA [K01979]
118472334: 18S ribosomal RNA [K01979]
118472335: 18S ribosomal RNA [K01979]
118472336: 18S ribosomal RNA [K01979]
